Guanine degradation in Tissierella pigra

Class: Purine metabolism. Proteins placed by automatic annotation (unreviewed entries).

Sub-pathway: xanthine from guanine
Step 1 of 1: guanine deaminase (EC 3.5.4.3). Genes: guaD (FYJ83_03515, A0A6N7XVL6)
  guanine + H2O + H(+) = xanthine + NH4(+) [RHEA:14665]
